L-leucine degradation in Lingula anatina

Class: Amino-acid degradation. Proteins placed by automatic annotation (unreviewed entries).

Sub-pathway: (S)-3-hydroxy-3-methylglutaryl-CoA from 3-isovaleryl-CoA
Step 1 of 3: isovaleryl-CoA dehydrogenase (EC 1.3.8.4); short-chain acyl-CoA dehydrogenase (EC 1.3.8.1). Genes: LOC106153198 (A0A1S3H8T1)
  3-methylbutanoyl-CoA + oxidized [electron-transfer flavoprotein] + H(+) = 3-methylbut-2-enoyl-CoA + reduced [electron-transfer flavoprotein] [RHEA:12276]
  butanoyl-CoA + oxidized [electron-transfer flavoprotein] + H(+) = (2E)-butenoyl-CoA + reduced [electron-transfer flavoprotein] [RHEA:24004]
  pentanoyl-CoA + oxidized [electron-transfer flavoprotein] + H(+) = (2E)-pentenoyl-CoA + reduced [electron-transfer flavoprotein] [RHEA:43456]
  hexanoyl-CoA + oxidized [electron-transfer flavoprotein] + H(+) = (2E)-hexenoyl-CoA + reduced [electron-transfer flavoprotein] [RHEA:43464]
Step 1 of 3: isovaleryl-CoA dehydrogenase (EC 1.3.8.4); short-chain acyl-CoA dehydrogenase (EC 1.3.8.1). Genes: LOC106153198 (A0A1S3H914)
  3-methylbutanoyl-CoA + oxidized [electron-transfer flavoprotein] + H(+) = 3-methylbut-2-enoyl-CoA + reduced [electron-transfer flavoprotein] [RHEA:12276]
  hexanoyl-CoA + oxidized [electron-transfer flavoprotein] + H(+) = (2E)-hexenoyl-CoA + reduced [electron-transfer flavoprotein] [RHEA:43464]
  butanoyl-CoA + oxidized [electron-transfer flavoprotein] + H(+) = (2E)-butenoyl-CoA + reduced [electron-transfer flavoprotein] [RHEA:24004]
  pentanoyl-CoA + oxidized [electron-transfer flavoprotein] + H(+) = (2E)-pentenoyl-CoA + reduced [electron-transfer flavoprotein] [RHEA:43456]
Step 2 of 3: methylcrotonoyl-CoA carboxylase (EC 6.4.1.4). Genes: LOC106156099 (A0A1S3HME9), LOC106166505 (A0A1S3IQP7), LOC106169933 (A0A1S3J3R7), LOC106169961 (A0A1S3J4A6), LOC106179246 (A0A2R2MLS2)
  3-methylbut-2-enoyl-CoA + hydrogencarbonate + ATP = 3-methyl-(2E)-glutaconyl-CoA + ADP + phosphate + H(+) [RHEA:13589]
